AMP biosynthesis via salvage pathway in Microcella alkalica

Class: Purine metabolism. Proteins placed by automatic annotation (unreviewed entries).

Sub-pathway: AMP from ADP
Step 1 of 1: adenylate kinase (EC 2.7.4.3). Genes: adk (FHX53_002595, A0A839EHD8)
  AMP + ATP = 2 ADP [RHEA:12973]
